Organism: Flavobacterium stagni. Proteins placed by automatic annotation (unreviewed entries).

Sub-pathway: S-adenosyl-L-methionine from L-methionine
Step 1 of 1: methionine adenosyltransferase (EC 2.5.1.6). Genes: metK (EQG61_09560, A0A4Q1KBE5)
  L-methionine + ATP + H2O = S-adenosyl-L-methionine + phosphate + diphosphate [RHEA:21080]

Pathway: S-adenosyl-L-methionine biosynthesis (amino-acid biosynthesis) in Flavobacterium stagni.
